Folate transport and metabolism - Ruditapes philippinarum (Manila clam)
KEGG pathway rphi04981
Organism: Ruditapes philippinarum (Manila clam) (Eukaryotes > Animals > other Protostomes > Mollusks)
The steps and any description are KEGG's general ones. This genome's genes are matched to them by orthology.
Class: Organismal Systems > Digestive system

[Genes]
* 132744588: putative N-acetylated-alpha-linked acidic dipeptidase [K14592; EC 3.4.17.21]
* 132728988: proton-coupled folate transporter-like [K14613]
* 132746786: proton-coupled folate transporter-like [K14613]
* 132720151: 5-formyltetrahydrofolate cyclo-ligase-like [K01934; EC 6.3.3.2]
* 132733858: C-1-tetrahydrofolate synthase, cytoplasmic-like isoform X1 [K00288; EC 1.5.1.5, 3.5.4.9, 6.3.4.3]
* 132735169: methylenetetrahydrofolate reductase (NADPH)-like [K25004; EC 1.5.1.53]
* 132736334: ATP-binding cassette sub-family [K05667]
